taurine biosynthesis II in Saccharina latissima
Subsystem of 16bestgem Saccharina latissima FEMALE, a genome-scale metabolic model of Saccharina latissima. It holds 3 reactions and 4 genes.

reaction | equation | compartment | EC | gene rule | PMID
Cysteamine:oxygen oxidoreductase | dioxygen + cysteamine → H+ + hypotaurine | cytosol | - | (S_latissima_F_contig2420_7607_1 and S_latissima_F_contig2420_7608_1) or (S_latissima_F_contig273_8506_1) | -
hypotaurine:NAD+ oxidoreductase | hypotaurine + H2O + NAD+ → taurine + NADH + H+ | cytosol | - | - | -
(R)-4'-Phosphopantothenate:L-cysteine ligase | (R)-4'-phosphopantothenate + L-cysteine + ATP → H+ + (R)-4'-phosphopantothenoyl-L-cysteine + diphosphate + AMP | cytosol | - | S_latissima_F_contig89_16725_1 | -

Genes: S_latissima_F_contig2420_7607_1, S_latissima_F_contig2420_7608_1, S_latissima_F_contig273_8506_1, S_latissima_F_contig89_16725_1